MapMan bin: Protein homeostasis > proteolysis > threonine-type peptidase activities
Species: Lotus japonicus
Database: MapMan bin assignment (MapMan store resource 543)
Identifier: 19.4.4
Parent bin: Protein homeostasis > proteolysis
Child terms with annotated genes: Protein homeostasis > proteolysis > threonine-type peptidase activities > T3-class gamma-glutamyl transpeptidase (GGT) (2)

Protein homeostasis > proteolysis > threonine-type peptidase activities > T3-class gamma-glutamyl transpeptidase (GGT) (2):
lotjagi2g1v0227900, lotjagi6g1v0084100
